Organism: Acinetobacter baumannii AB0057. Proteins placed by automatic annotation (unreviewed entries).

Sub-pathway: isocitrate from oxaloacetate
Step 1 of 2: citrate synthase (unknown stereospecificity) (EC 2.3.3.16); citrate (Si)-synthase (EC 2.3.3.1). Genes: gltA (AB57_06550, A0A7U3Y7L4)
  oxaloacetate + acetyl-CoA + H2O = citrate + CoA + H(+) [RHEA:16845]
Step 1 of 2: citrate synthase (unknown stereospecificity) (EC 2.3.3.16); citrate (Si)-synthase (EC 2.3.3.1); 2-methylcitrate synthase (EC 2.3.3.5). Genes: AB57_0123 (A0A7U3Y3S9)
  oxaloacetate + acetyl-CoA + H2O = citrate + CoA + H(+) [RHEA:16845]
  propanoyl-CoA + oxaloacetate + H2O = (2S,3S)-2-methylcitrate + CoA + H(+) [RHEA:23780]
Step 2 of 2: aconitate hydratase (EC 4.2.1.3). Genes: AB57_0636 (A0A7U4DFL3)
  citrate = D-threo-isocitrate [RHEA:10336]
Step 2 of 2: aconitate hydratase (EC 4.2.1.3); 2-methylisocitrate dehydratase (EC 4.2.1.99). Genes: AB57_2462 (A0A7U4DHP0)
  citrate = D-threo-isocitrate [RHEA:10336]
  (2S,3R)-3-hydroxybutane-1,2,3-tricarboxylate = 2-methyl-cis-aconitate + H2O [RHEA:17941]

Sub-pathway: succinate from succinyl-CoA (ligase route)
Step 1 of 1: succinate--CoA ligase (ADP-forming) (EC 6.2.1.5); succinate--CoA ligase (GDP-forming) (EC 6.2.1.4). Genes: sucD (AB57_3122, A0A7U3Y7I6)
  succinate + ATP + CoA = succinyl-CoA + ADP + phosphate [RHEA:17661]
  GTP + succinate + CoA = succinyl-CoA + GDP + phosphate [RHEA:22120]

Sub-pathway: fumarate from succinate (eukaryal route)
Step 1 of 1: succinate dehydrogenase (EC 1.3.5.1). Genes: AB57_3129 (A0A7U4DH10)
  a quinone + succinate = fumarate + a quinol [RHEA:40523]

Sub-pathway: (S)-malate from fumarate
Step 1 of 1: fumarate hydratase (EC 4.2.1.2). Genes: fumC (AB57_2334, A0A7U4DHQ4)
  (S)-malate = fumarate + H2O [RHEA:12460]

Not placed at a step:
Other members. Genes: AB57_3130 (A0A7U3Y7K2)

Pathway: tricarboxylic acid cycle (carbohydrate metabolism) in Acinetobacter baumannii AB0057.
